A KEGG organism pathway
Organism: Lactobacillus johnsonii DPC 6026 (Prokaryotes > Bacteria > Bacilli > Lactobacillus)
The steps and any description are KEGG's general ones. This genome's genes are matched to them by orthology.

[Interactions and regulation (reference wiring, genes placed by orthology)]
- LJP_0073 [vicK] activates LJP_0072 [vicR] by phosphorylation.
- LJP_1371c [arlS] activates LJP_1372c [arlR] by phosphorylation.
- LJP_0579 [agrC]/LJP_0050 [agrC]/LJP_0569 [agrC] activates LJP_0051 [agrA]/LJP_0580 [agrA]/LJP_0570 [agrA] by phosphorylation.

[Genes]
- LJP_0595: ABC transporter solute-binding component [K02040]
- LJP_0077: HtrA-like serine protease [K04771; EC 3.4.21.107]
- LJP_0073: two-component system histidine kinase [K07652; EC 2.7.13.3]
- LJP_0072: two-component system response regulator [K07668]
- LJP_0001: chromosomal replication initiator protein DnaA [K02313]
- LJP_1721c: D-alanine--D-alanyl carrier protein ligase [K03367; EC 6.1.1.13]
- LJP_1720c: D-alanine transfer protein DltB [K03739]
- LJP_1719c: D-alanyl carrier protein [K14188; EC 6.1.1.13]
- LJP_1718c: D-alanine transfer protein DltD [K03740]
- LJP_1371c: two-component system histidine kinase [K18940; EC 2.7.13.3]
- LJP_1372c: two-component regulatory system response regulator [K18941]
- LJP_1449c: ABC transporter ATPase component [K20490]
- LJP_1448c: major facilitator superfamily permease [K20491]
- LJP_0579: lactacin F two-component system histidine kinase [K07706; EC 2.7.13.3]
- LJP_0050: Two-component system histidine kinase [K07706; EC 2.7.13.3]
- LJP_0569: Lactacin F two-component system histidine kinase [K07706, K12294; EC 2.7.13.3, 2.7.13.3]
- LJP_0051: Two-component response regulator [K07707]
- LJP_0580: lactacin F two-component system response regulator [K07707]
- LJP_0570: lactacin F two-component system response regulator [K07707]
- LJP_1353c: glutamine synthetase [K01915; EC 6.3.1.2]
- LJP_1348c: acetyl-CoA acetyltransferase [K00626; EC 2.3.1.9]
- LJP_0525: putative glutaminase [K01425; EC 3.5.1.2]
- LJP_1743: cytochrome d ubiquinol oxidase subunit I [K00425; EC 7.1.1.7]
- LJP_1744: cytochrome d ubiquinol oxidase subunit II [K00426; EC 7.1.1.7]
- LJP_1143c: protein-tyrosine phosphatase [K25307; EC 3.1.3.48]
- LJP_0623: putative UDP-N-acetylglucosamine 2-epimerase [K01791; EC 5.1.3.14]

The pathway described above: Two-component system - Lactobacillus johnsonii DPC 6026
KEGG pathway ljh02020
Class: Environmental Information Processing > Signal transduction
